# Pentose and glucuronate interconversions - Thiomicrolovo subterrani
KEGG pathway tsub00040
Organism: Thiomicrolovo subterrani (Prokaryotes > Bacteria > Campylobacterota > Thiomicrolovo)
Genes are placed on KEGG's reference pathway by orthology. The organism may not use every step.
Only part of this genome's gene assignments is listed here.
Class: Metabolism > Carbohydrate metabolism

Reactions
* D-Glucose 1-phosphate => UDP-glucose. UTP + D-Glucose 1-phosphate <=> Diphosphate + UDP-glucose (R00289, EC 2.7.7.9). Catalysed by UTP--glucose-1-phosphate uridylyltransferase: galU (WCX49_08035).
* D-Ribulose 5-phosphate <=> D-Xylulose 5-phosphate (R01529, EC 5.1.3.1). Catalysed by ribulose-phosphate 3-epimerase: rpe (WCX49_02305).
